Membrane Lipid Metabolism in Peptococcus niger DSM 20475
Subsystem of EMBL GEMs Peptococcus niger DSM 20475, a genome-scale metabolic model of Peptococcus niger DSM 20475. It holds 39 reactions and 8 genes.
The model file names no subsystems; reactions are grouped by the subsystem or pathway that their identifiers have in BiGG, VMH, KEGG or MetaCyc, so a group may be only a fragment of its pathway.

reaction | equation | compartment | EC | gene rule | PMID
Acetyl-CoA C-acyltransferase (decanoyl-CoA) (r) | 3-Oxododecanoyl-CoA + CoA => Acetyl-CoA + Decanoyl-CoA (n-C10:0CoA) | cytosol | 2.3.1.9 | - | -
Acetyl-CoA C-acetyltransferase | 2 Acetyl-CoA <=> Acetoacetyl-CoA + CoA | cytosol | 2.3.1.9 | WP_091792336.1 | -
3-hydroxyacyl-CoA dehydrogenase (acetoacetyl-CoA) | Acetoacetyl-CoA + H+ + NADH <=> (S)-3-Hydroxybutanoyl-CoA + NAD+ | cytosol | 1.1.1.35 | WP_091792338.1 | -
3-hydroxyacyl-CoA dehydratase (3-hydroxybutanoyl-CoA) | (S)-3-Hydroxybutanoyl-CoA <=> Crotonoyl-CoA + H2O | cytosol | 4.2.1.55 | WP_091792337.1 | -
Acyl-CoA dehydrogenase (butanoyl-CoA) | Butanoyl-CoA + FAD <=> Crotonoyl-CoA + FADH2 | cytosol | 1.3.99.3 | WP_091791586.1 | -
Acetyl-CoA C-acyltransferase (butanoyl-CoA) (r) | Acetyl-CoA + Butanoyl-CoA <=> 3-Oxohexanoyl-CoA + CoA | cytosol | 2.3.1.9 | WP_091792336.1 | -
3-hydroxyacyl-CoA dehydrogenase (3-oxohexanoyl-CoA) | 3-Oxohexanoyl-CoA + H+ + NADH <=> (S)-3-Hydroxyhexanoyl-CoA + NAD+ | cytosol | 1.1.1.35 | WP_091792338.1 | -
3-hydroxyacyl-CoA dehydratase (3-hydroxyhexanoyl-CoA) | (S)-3-Hydroxyhexanoyl-CoA <=> H2O + Trans-Hex-2-enoyl-CoA | cytosol | 4.2.1.74 | WP_091792337.1 | -
Acyl-CoA dehydrogenase (hexanoyl-CoA) | FAD + Hexanoyl-CoA (n-C6:0CoA) <=> FADH2 + Trans-Hex-2-enoyl-CoA | cytosol | 1.3.99.3 | WP_091791586.1 | -
Acetyl-CoA C-acyltransferase (hexanoyl-CoA) (r) | Acetyl-CoA + Hexanoyl-CoA (n-C6:0CoA) <=> 3-Oxooctanoyl-CoA + CoA | cytosol | 2.3.1.9 | - | -
3-hydroxyacyl-CoA dehydrogenase (3-oxooctanoyl-CoA) | 3-Oxooctanoyl-CoA + H+ + NADH <=> (S)-3-Hydroxyoctanoyl-CoA + NAD+ | cytosol | 1.1.1.35 | WP_091792338.1 | -
3-hydroxyacyl-CoA dehydratase (3-hydroxyoctanoyl-CoA) | (S)-3-Hydroxyoctanoyl-CoA <=> H2O + Trans-Oct-2-enoyl-CoA | cytosol | 4.2.1.74 | WP_091792337.1 | -
Acyl-CoA dehydrogenase (octanoyl-CoA) | FAD + Octanoyl-CoA (n-C8:0CoA) <=> FADH2 + Trans-Oct-2-enoyl-CoA | cytosol | 1.3.99.3 | WP_091791586.1 | -
Acetyl-CoA C-acyltransferase (tetradecanoyl-CoA) (r) | Acetyl-CoA + Tetradecanoyl-CoA (n-C14:0CoA) <=> 3-Oxohexadecanoyl-CoA + CoA | cytosol | 2.3.1.9 | - | -
3-hydroxyacyl-CoA dehydrogenase (3-oxohexadecanoyl-CoA) | 3-Oxohexadecanoyl-CoA + H+ + NADH <=> (S)-3-Hydroxyhexadecanoyl-CoA + NAD+ | cytosol | 1.1.1.35 | WP_091792338.1 | -
3-hydroxyacyl-CoA dehydratase (3-hydroxyhexadecanoyl-CoA) | (S)-3-Hydroxyhexadecanoyl-CoA <=> H2O + Trans-Hexadec-2-enoyl-CoA | cytosol | 4.2.1.74 | WP_091792337.1 | -
Acyl-CoA dehydrogenase (hexadecanoyl-CoA) | FAD + Palmitoyl-CoA (n-C16:0CoA) <=> FADH2 + Trans-Hexadec-2-enoyl-CoA | cytosol | 1.3.99.3 | WP_091791586.1 | -
3-cis-2-trans-enoyl-CoA isomerase | Hexadecenoyl-CoA (n-C16:1CoA) <=> Trans-Hexadec-2-enoyl-CoA | cytosol | 5.3.3.8 | WP_091792337.1 | -
Acetyl-CoA acyltransferase (hexadecanoyl-CoA), (r) | 3-Oxooctadecanoyl-CoA + CoA <=> Acetyl-CoA + Palmitoyl-CoA (n-C16:0CoA) | cytosol | - | - | -
Acetyl-CoA carboxylase | Acetyl-CoA + ATP + Bicarbonate => ADP + H+ + Malonyl-CoA + Phosphate | cytosol | 6.4.1.2 | - | -
Malonyl-CoA-ACP transacylase | Acyl carrier protein + Malonyl-CoA <=> CoA + Malonyl-[acyl-carrier protein] | cytosol | 2.3.1.86 | WP_091791086.1 and WP_091791094.1 | -
Beta-ketoacyl-ACP synthase | Acetyl-ACP + H+ + Malonyl-[acyl-carrier protein] => Acyl carrier protein + Acetoacetyl-ACP + CO2 | cytosol | 2.3.1.86 | WP_091791092.1 or WP_091791096.1 | -
Acetyl-CoA ACP transacylase | Acyl carrier protein + Acetyl-CoA <=> Acetyl-ACP + CoA | cytosol | 2.3.1.86 | WP_091791092.1 or WP_091791096.1 | -
Beta-ketoacyl-ACP synthase (2) | Acetyl-CoA + H+ + Malonyl-[acyl-carrier protein] => Acetoacetyl-ACP + CO2 + CoA | cytosol | 2.3.1.180 | WP_091791092.1 or WP_091791096.1 | -
Malonyl-ACP decarboxylase | H+ + Malonyl-[acyl-carrier protein] => Acetyl-ACP + CO2 | cytosol | 4.1.1.87 | WP_091791092.1 or WP_091791096.1 | -
Acyl-CoA dehydrogenase (decanoyl-CoA) | Decanoyl-CoA (n-C10:0CoA) + FAD <=> Trans-Dec-2-enoyl-CoA + FADH2 | cytosol | 1.3.99.3 | WP_091791586.1 | -
3-hydroxyacyl-CoA dehydratase (3-hydroxydecanoyl-CoA) | (S)-3-Hydroxydecanoyl-CoA <=> Trans-Dec-2-enoyl-CoA + H2O | cytosol | 4.2.1.74 | WP_091792337.1 | -
Acyl-CoA dehydrogenase (dodecanoyl-CoA) | Dodecanoyl-CoA (n-C12:0CoA) + FAD => Trans-Dodec-2-enoyl-CoA + FADH2 | cytosol | 1.3.99.3 | WP_091791586.1 | -
3-hydroxyacyl-CoA dehydratase (3-hydroxydodecanoyl-CoA) | (S)-3-Hydroxydodecanoyl-CoA <=> Trans-Dodec-2-enoyl-CoA + H2O | cytosol | 4.2.1.74 | WP_091792337.1 | -
Acyl-CoA dehydrogenase (tetradecanoyl-CoA) | FAD + Tetradecanoyl-CoA (n-C14:0CoA) <=> FADH2 + Trans-Tetradec-2-enoyl-CoA | cytosol | 1.3.99.3 | WP_091791586.1 | -
3-cis-2-trans-enoyl-CoA isomerase | Tetradecenoyl-CoA (n-C14:1CoA) <=> Trans-Tetradec-2-enoyl-CoA | cytosol | 5.3.3.8 | WP_091792337.1 | -
3-hydroxyacyl-CoA dehydratase (3-hydroxytetradecanoyl-CoA) | (S)-3-Hydroxytetradecanoyl-CoA <=> H2O + Trans-Tetradec-2-enoyl-CoA | cytosol | 4.2.1.74 | WP_091792337.1 | -
Acyl-CoA dehydrogenase (octadecanoyl-CoA) | FAD + Stearoyl-CoA (n-C18:0CoA) <=> FADH2 + Trans-Octadec-2-enoyl-CoA | cytosol | - | WP_091791586.1 | -
3-cis-2-trans-enoyl-CoA isomerase | Octadecenoyl-CoA (n-C18:1CoA) <=> Trans-Octadec-2-enoyl-CoA | cytosol | 5.3.3.8 | WP_091792337.1 | -
3-hydroxyacyl-CoA dehydratase (3-hydroxyoctadecanoyl-CoA) | (S)-3-Hydroxyoctadecanoyl-CoA <=> H2O + Trans-Octadec-2-enoyl-CoA | cytosol | 4.2.1.134 | WP_091792337.1 | -
3-hydroxyacyl-CoA dehydrogenase (3-oxodecanoyl-CoA) | 3-Oxodecanoyl-CoA + H+ + NADH <=> (S)-3-Hydroxydecanoyl-CoA + NAD+ | cytosol | 1.1.1.35 | WP_091792338.1 | -
3-hydroxyacyl-CoA dehydrogenase (3-oxododecanoyl-CoA) | 3-Oxododecanoyl-CoA + H+ + NADH <=> (S)-3-Hydroxydodecanoyl-CoA + NAD+ | cytosol | 1.1.1.35 | WP_091792338.1 | -
3-hydroxyacyl-CoA dehydrogenase (3-oxotetradecanoyl-CoA) | 3-Oxotetradecanoyl-CoA + H+ + NADH <=> (S)-3-Hydroxytetradecanoyl-CoA + NAD+ | cytosol | 1.1.1.35 | WP_091792338.1 | -
3-hydroxyacyl-CoA dehydrogenase (3-oxooctadecanoyl-CoA), peroxisomal | 3-Oxooctadecanoyl-CoA + H+ + NADH <=> (S)-3-Hydroxyoctadecanoyl-CoA + NAD+ | cytosol | 1.1.1.35 | WP_091792338.1 | -